Lanosterol biosynthesis in Exserohilum turcica Et28A

Class: Terpene metabolism. Proteins placed by automatic annotation (unreviewed entries).

Sub-pathway: lanosterol from farnesyl diphosphate
Step 1 of 3: squalene synthase (EC 2.5.1.21). Genes: SETTUDRAFT_174109 (R0I7B8)
  2 (2E,6E)-farnesyl diphosphate + NADPH + H(+) = squalene + 2 diphosphate + NADP(+) [RHEA:32295]
  2 (2E,6E)-farnesyl diphosphate + NADH + H(+) = squalene + 2 diphosphate + NAD(+) [RHEA:32299]
Step 2 of 3: squalene monooxygenase (EC 1.14.14.17). Genes: SETTUDRAFT_164572 (R0JPL4)
  squalene + reduced [NADPH--hemoprotein reductase] + O2 = (S)-2,3-epoxysqualene + oxidized [NADPH--hemoprotein reductase] + H2O + H(+) [RHEA:25282]
